chitin degradation II (Vibrio)

Organism: Salvia miltiorrhiza Bunge
Source: RedsageCyc enzyme list, placed on PMN pathways by enzyme name (computationally predicted pathway/genome database)

Identifier: PWY-6902
Pathway class: Chitin Degradation; Glycan Pathways
Evidence in the reference record: computational

Summary (from the reference record of this pathway):
General Background Chitin is the second most abundant biologically produced polymer (cellulose is the most abundant). Chitin is found in the cell walls of fungi, yeast and green algae, as well as the exoskeletons of crustaceans (including planktonic types) and insects. In the marine environment chitin is an abundant polysaccharide that is a source of carbon and nitrogen for marine organisms. Its degradation by several genera of marine chitinolytic bacteria is part of the cycling of nutrients in ocean water. In addition to ocean water, chitinase genes have been identified in bacteria from freshwater and saline lakes, estuaries, and soil. Within bacteria, the ability to degrade chitin appears to be limited to the Proteobacteria, Bacteroidetes, Actinobacteria and Firmicutes (in [PMID 17933912] and reviewed in [PMID 21607543]). Some bacterial species have been shown to contain multiple chitinase genes to efficiently utilize different forms of chitin and some of its by-products [PMID 16535505]. Chitin degradation is also important in the terrestrial environment where it is degraded by chitinolytic enzymes in plants, fungi, insects and mammals, as well as other bacteria. The pathway shown here is the beginning of the chitin catabolic pathway as studied in the family Vibrionaceae (the later part of the pathway is described in chitin derivatives degradation. However, since the enzymes EC 3.2.1.14, chitinase and EC 3.2.1.52, β-N-acetylhexosaminidase are also found in many other organisms, this segment of the pathway is potentially present in a wide taxonomic range. About This Pathway The chitin catabolic pathway has been studied in species of the genus Vibrio [PMID 1761533, 11850417, 17933912, 19553519]. The proposed pathway shown here for Vibrio cholerae and Vibrio furnissii involves a core set of genes that appear to be conserved in members of the family Vibrionaceae. The predicted gene functions are based on a combination of biochemical evidence in Vibrio species, microarray expression data, experimental evidence, and bioinformatic predictions [PMID 17933912]. Overall, chitin utilization is a highly complex process that has been divided into several stages (sensing, attachment, extracellular degradation, uptake and catabolism) and involves many genes [PMID 14699052, 14983042]. The overall pathway spans the extracellular space, periplasm, and cytosol. This pathway shows reactions that can occur in the extracellular space and periplasm, as proposed and summarized in [PMID 17933912]. The cytosolic reactions are shown in pathway chitin derivatives degradation as indicated by the pathway link. Several extracellular chitinases break down the chitin polymer into chitodextrins greater than two residues in length (N-acetyl-D-glucosamine oligosaccharides, GlcNAcn) [PMID 9791107, 14983042, 16535505]. These oligosaccharides are transported into the periplasm via a specific outer membrane known as chitoporin [PMID 10913115]. Any GlcNAc monomers (N-acetyl-D-glucosamine) or GlcNAc dimers (N,N'-diacetylchitobiose) are believed to enter via nonspecific outer membrane porins (not shown) [PMID 17933912]. In the periplasm, chitodextrinases [PMID 8969204] and β-N-acetylglucosaminidases [PMID 8969205] degrade the GlcNAc oligosaccharides to monomers and dimers. The dimer (N,N'-diacetylchitobiose) is transported across the inner membrane into the cytosol by an ABC-type transporter (as shown in pathway chitin derivatives degradation) [PMID 14699052, 8969203, 17933912]. The monomer (N-acetyl-D-glucosamine) can be transported across the inner membrane into the cytosol with concomitant phosphorylation to N-acetyl-D-glucosamine 6-phosphate by a PTSGlcNAc transporter (as shown in pathway chitin derivatives degradation) [PMID 8969209, 14699052, 17933912]. The Vibrio furnissii GlcNAc/Glc PTS permease has been partially characterized [PMID 8969209]. Although not shown in this pathway, it has been suggested that because some forms of natural chitin can contain deacetylated residues (see chitin deacetylase and [PMID 16878976]) partially deacetylated chitooligosaccharides might also be found in the periplasm ([PMID 17933912]). For example, the disaccharide GlcNAc-GlcN (N-acetyl-β-D-glucosaminyl-(1→4)-D-glucosamine) was proposed to be catabolized in the periplasm by a deacetylase (VC1280) [PMID 17933912]. However, the VC1280 enzyme (see chitin oligosaccharide deacetylase) was shown by [PMID 17884842] to be secreted into the extracellular medium. It was specific for the penultimate GlcNAc moiety at the nonreducing end of chitooligosaccharides, but its action on substrate GlcNAc-GlcN was not experimentally tested. If the proposed product (GlcN)2 (chitobiose) is present in the periplasm, it could undergo PTS transport into the cytosol with concomitant phosphorylation [PMID 14983042, 17933912] as shown in pathway chitin derivatives degradation. Some other Vibrio species such as Vibrio parahaemolyticus and Vibrio alginolyticus, contain a gene that encodes an extracellular chitin disaccharide deacetylase, EC 3.5.1.105 (see chitin oligosaccharide deacetylase and chitin disaccharide deacetylase for these organisms, respectively). These enzymes hydrolyze the acetamide bond at the reducing end residue of N,N'-diacetylchitobiose (the major hydrolysis product of extracellular chitinase) to produce extracellular GlcNAc-GlcN (N-acetyl-β-D-glucosaminyl-(1→4)-D-glucosamine). This latter compound has been shown in Vibrio parahaemolyticus to be a specific inducer of chitinolytic enzyme synthesis and also a chemotactic attractant in these organisms [PMID 19553519, 21575022]. Carnivorous Plants A few plants have specialized their physiology to consume and digest insects as a source of nutrients [PMID 20009546]. Several species of carnivorous plants are known, including Nepenthes, popularly known as the pitcher plant. These plants produce pitchers, specialized morphological adaptations geared to trap, retain and digest insects [PMID 21135573]. The pitchers contain a highly acidic fluid rich in digestive enzymes. Studies have shown that when a prey is trapped the pH in the pitcher fluid drops due to the activity of proton pumps [PMID 11525511]. Several enzymes have been reported in the pitcher fluid, including β-D-xylosidase, β-1,3-glucanase and chitinases. The chitinases are essential for the degradation of the hard chitin exteriors of the insect prey [PMID 18183948].

Reactions in order:
1. chitin + H2O => 2 chitodextrin (EC 3.2.1.14; 3.2.1.14-RXN)
   enzyme: endochitinase, encoded by SMIL_00004814, SMIL_00029922, SMIL_00027249, SMIL_00027250, SMIL_00027251, SMIL_00016538, SMIL_00006719, SMIL_00008863, SMIL_00004762, SMIL_00004763, SMIL_00004764, SMIL_00004765, SMIL_00004770, SMIL_00004772, SMIL_00004773, SMIL_00004774, SMIL_00004775, SMIL_00004776, SMIL_00016003, SMIL_00016005, SMIL_00002829, SMIL_00028336, SMIL_00028244, SMIL_00015484, SMIL_00010306, SMIL_00009920, SMIL_00014322, SMIL_00012787, SMIL_00027981, SMIL_00030382, SMIL_00009989, SMIL_00009990, SMIL_00027315
2. a chitodextrin [out] => a chitodextrin [in] (TRANS-RXN-323)
   no enzyme is linked to this step in the database
3. a chitodextrin + n H2O => n N,N'-diacetylchitobiose + N,N',N''-triacetylchitotriose (EC 3.2.1.202; RXN-12623)
   no enzyme is linked to this step in the database
4. N,N',N''-triacetylchitotriose + H2O => N,N'-diacetylchitobiose + N-acetyl-D-glucosamine (EC 3.2.1.52; RXN-12626)
   no enzyme is linked to this step in the database
5. N,N'-diacetylchitobiose + H2O => 2 N-acetyl-D-glucosamine (EC 3.2.1.52; RXN-12625)
   no enzyme is linked to this step in the database
   follows step 3

Genes (33): SMIL_00004814, SMIL_00029922, SMIL_00027249, SMIL_00027250, SMIL_00027251, SMIL_00016538, SMIL_00006719, SMIL_00008863, SMIL_00004762, SMIL_00004763, SMIL_00004764, SMIL_00004765, SMIL_00004770, SMIL_00004772, SMIL_00004773, SMIL_00004774, SMIL_00004775, SMIL_00004776, SMIL_00016003, SMIL_00016005, SMIL_00002829, SMIL_00028336, SMIL_00028244, SMIL_00015484, SMIL_00010306, SMIL_00009920, SMIL_00014322, SMIL_00012787, SMIL_00027981, SMIL_00030382, SMIL_00009989, SMIL_00009990, SMIL_00027315
